MapMan bin: RNA processing > RNA 3'-end processing > snRNA maturation > DSP snRNA processing complex > component DSP2
Species: Zostera marina
Database: MapMan bin assignment (PLAZA 5.0)
Identifier: 16.3.2.1.2
Parent bin: RNA processing > RNA 3'-end processing > snRNA maturation > DSP snRNA processing complex

Genes assigned to this bin (1):
- Zosma05g11590
